Organism: Amphibacillus marinus. Proteins placed by automatic annotation (unreviewed entries).

Other members. Genes: SAMN04488134_11727 (A0A1H8TLG5)

Pathway: menaquinone biosynthesis (quinol/quinone metabolism) in Amphibacillus marinus.
